Heme synthesis in Veillonella montpellierensis DNF00314
Subsystem of AGORA2 Veillonella montpellierensis DNF00314, a genome-scale metabolic model of Veillonella montpellierensis DNF00314, version 2.01. It holds 8 reactions and 7 genes.

1. glutamate-1-semialdehyde aminotransferase (G1SAT), EC 5.4.3.8
   L-Glutamate 1-semialdehyde <=> 5-Amino-4-oxopentanoate  (cytosol)
   Genes: HMPREF0872_RS04940

2. Porphobilinogen Synthase (PPBNGS), EC 4.2.1.24
   2 5-Amino-4-oxopentanoate => 2 H2O + H+ + Porphobilinogen  (cytosol)
   Genes: HMPREF0872_RS04945

3. Hydroxymethylbilane Synthase (HMBS), EC 2.5.1.61, 4.3.1.8
   H2O + 4 Porphobilinogen => Hydroxymethylbilane + 4 Ammonium  (cytosol)
   Genes: HMPREF0872_RS04955

4. Uroporphyrinogen-Iii Synthase (UPP3S), EC 4.2.1.75
   Hydroxymethylbilane => H2O + Uroporphyrinogen III  (cytosol)
   Genes: HMPREF0872_RS04950

5. Uroporphyrinogen Decarboxylase (Uroporphyrinogen Iii) (UPPDC1), EC 4.1.1.37
   4 H+ + Uroporphyrinogen III => 4 CO2 + Coproporphyrinogen III  (cytosol)
   Genes: HMPREF0872_RS02005

6. protoporphyrin hydrolase (PPPH), EC 1.3.3.4
   3 O2 + 2 Protoporphyrinogen IX => 6 H2O + 2 Protoporphyrin  (cytosol)
   Genes: HMPREF0872_RS01995

7. Ferrochelatase, Cytosol (FCLTc)
   Fe2+ + Protoporphyrin => 2 H+ + Protoheme  (cytosol)
   Genes: HMPREF0872_RS02000

8. uroporphyrinogen decarboxylase (uroporphyrinogen I) (UPPDC2b), EC 4.1.1.37
   UroporphyrinogenI + 4 H+ => 4 CO2 + Coproporphyrinogen I  (cytosol)
   Genes: HMPREF0872_RS02005

Genes: HMPREF0872_RS02000, HMPREF0872_RS04940, HMPREF0872_RS04955, HMPREF0872_RS04945, HMPREF0872_RS01995, HMPREF0872_RS04950, HMPREF0872_RS02005